A KEGG organism pathway
Organism: Roseibium algicola (Prokaryotes > Bacteria > Alphaproteobacteria > Roseibium)
The steps and any description are KEGG's general ones. This genome's genes are matched to them by orthology.

[Genes]
B0E33_16840: type I secretion protein TolC [K12340]
B0E33_27150: type I secretion protein TolC [K12340]
B0E33_26940: protein-export membrane protein SecD [K03072]
B0E33_26935: protein-export membrane protein SecF [K03074]
B0E33_24530: preprotein translocase subunit SecE [K03073]
B0E33_26080: preprotein translocase subunit SecG [K03075]
B0E33_24700: preprotein translocase subunit SecY [K03076]
B0E33_26945: preprotein translocase subunit YajC [K03210]
B0E33_07565: membrane protein insertase YidC [K03217]
B0E33_14870: preprotein translocase subunit SecA [K03070; EC 7.4.2.8]
B0E33_12910: signal recognition particle-docking protein FtsY [K03110]
B0E33_12070: protein-export chaperone SecB [K03071]
B0E33_12430: signal recognition particle protein [K03106; EC 3.6.5.4]
B0E33_26985: Sec-independent protein translocase TatA [K03116]
B0E33_26980: twin arginine-targeting protein translocase TatB [K03117]
B0E33_26975: twin arginine-targeting protein translocase TatC [K03118]
B0E33_30515: Ti-type conjugative transfer system protein TraG [K03205; EC 7.4.2.8]
B0E33_27635: hypothetical protein [K11904]
B0E33_27660: Hcp1 family type VI secretion system effector [K11903]
B0E33_27610: hypothetical protein [K11891]
B0E33_27615: hypothetical protein [K11892]
B0E33_27680: ClpV1 family T6SS ATPase [K11907]
B0E33_10640: hypothetical protein [K11915; EC 3.1.3.16]

This pathway is Bacterial secretion system - Roseibium algicola.
KEGG pathway lagg03070
Class: Environmental Information Processing > Membrane transport
